# Aminoacyl-tRNA biosynthesis - Hymenobacter jejuensis
KEGG pathway hyj00970
Organism: Hymenobacter jejuensis (Prokaryotes > Bacteria > Bacteroidota > Hymenobacter)
Projected from a reference pathway through KEGG orthologs, so not all of it need apply to this organism.
Class: Genetic Information Processing > Translation

[Reactions]
  L-Tyrosine => L-Tyrosyl-tRNA(Tyr). ATP + L-Tyrosine + tRNA(Tyr) <=> AMP + Diphosphate + L-Tyrosyl-tRNA(Tyr) (R02918, EC 6.1.1.1). Catalysed by tyrosyl-tRNA synthetase: FHG12_18810.
  L-Alanine => L-Alanyl-tRNA. ATP + L-Alanine + tRNA(Ala) <=> AMP + Diphosphate + L-Alanyl-tRNA (R03038, EC 6.1.1.7). Catalysed by alanyl-tRNA synthetase: alaS (FHG12_18140).
  L-Arginine => L-Arginyl-tRNA(Arg). ATP + L-Arginine + tRNA(Arg) <=> AMP + Diphosphate + L-Arginyl-tRNA(Arg) (R03646, EC 6.1.1.19). Catalysed by arginyl-tRNA synthetase: FHG12_14675.
  L-Asparagine => L-Asparaginyl-tRNA(Asn). ATP + L-Asparagine + tRNA(Asn) <=> AMP + Diphosphate + L-Asparaginyl-tRNA(Asn) (R03648, EC 6.1.1.22). Catalysed by asparaginyl-tRNA synthetase: asnS (FHG12_07330).
  L-Asparaginyl-tRNA(Asn) => L-Aspartyl-tRNA(Asn). L-Asparaginyl-tRNA(Asn) + L-Glutamate + Orthophosphate + ADP <=> L-Aspartyl-tRNA(Asn) + L-Glutamine + ATP + H2O (R04212, EC 6.3.5.6). Catalysed by aspartyl-tRNA(Asn)/glutamyl-tRNA(Gln) amidotransferase subunit A: gatA (FHG12_11055); aspartyl-tRNA(Asn)/glutamyl-tRNA(Gln) amidotransferase subunit B: gatB (FHG12_18145); aspartyl-tRNA(Asn)/glutamyl-tRNA(Gln) amidotransferase subunit C: gatC (FHG12_13645).
  L-Cysteine => L-Cysteinyl-tRNA(Cys). ATP + L-Cysteine + tRNA(Cys) <=> AMP + Diphosphate + L-Cysteinyl-tRNA(Cys) (R03650, EC 6.1.1.16). Catalysed by cysteinyl-tRNA synthetase: FHG12_11170.
  Glutaminyl-tRNA => L-Glutamyl-tRNA(Gln). Glutaminyl-tRNA + L-Glutamate + Orthophosphate + ADP <=> L-Glutamyl-tRNA(Gln) + L-Glutamine + ATP + H2O (R03905, EC 6.3.5.7). Catalysed by aspartyl-tRNA(Asn)/glutamyl-tRNA(Gln) amidotransferase subunit A: gatA; aspartyl-tRNA(Asn)/glutamyl-tRNA(Gln) amidotransferase subunit B: gatB; aspartyl-tRNA(Asn)/glutamyl-tRNA(Gln) amidotransferase subunit C: gatC.
  Glycine => Glycyl-tRNA(Gly). ATP + Glycine + tRNA(Gly) <=> AMP + Diphosphate + Glycyl-tRNA(Gly) (R03654, EC 6.1.1.14). Catalysed by glycyl-tRNA synthetase: FHG12_08160.
  L-Histidine => L-Histidyl-tRNA(His). ATP + L-Histidine + tRNA(His) <=> AMP + Diphosphate + L-Histidyl-tRNA(His) (R03655, EC 6.1.1.21). Catalysed by histidyl-tRNA synthetase: FHG12_20565.
  L-Isoleucine => L-Isoleucyl-tRNA(Ile). ATP + L-Isoleucine + tRNA(Ile) <=> AMP + Diphosphate + L-Isoleucyl-tRNA(Ile) (R03656, EC 6.1.1.5). Catalysed by isoleucyl-tRNA synthetase: FHG12_08145.
  L-Leucine => L-Leucyl-tRNA. ATP + L-Leucine + tRNA(Leu) <=> AMP + Diphosphate + L-Leucyl-tRNA (R03657, EC 6.1.1.4). Catalysed by leucyl-tRNA synthetase: FHG12_18005.
  L-Lysine => L-Lysyl-tRNA. ATP + L-Lysine + tRNA(Lys) <=> AMP + Diphosphate + L-Lysyl-tRNA (R03658, EC 6.1.1.6). Catalysed by lysyl-tRNA synthetase, class II: lysS (FHG12_03825).
  L-Methionine => L-Methionyl-tRNA. ATP + L-Methionine + tRNA(Met) <=> AMP + Diphosphate + L-Methionyl-tRNA (R03659, EC 6.1.1.10). Catalysed by methionyl-tRNA synthetase: metG (FHG12_04495).
  L-Methionyl-tRNA + 10-Formyltetrahydrofolate <=> Tetrahydrofolate + N-Formylmethionyl-tRNA (R03940, EC 2.1.2.9). Catalysed by methionyl-tRNA formyltransferase: FHG12_15410.
  L-Phenylalanine => L-Phenylalanyl-tRNA(Phe). ATP + L-Phenylalanine + tRNA(Phe) <=> AMP + Diphosphate + L-Phenylalanyl-tRNA(Phe) (R03660, EC 6.1.1.20). Catalysed by phenylalanyl-tRNA synthetase alpha chain: pheS (FHG12_10025); phenylalanyl-tRNA synthetase beta chain: FHG12_04940.
  L-Proline => L-Prolyl-tRNA(Pro). ATP + L-Proline + tRNA(Pro) <=> AMP + Diphosphate + L-Prolyl-tRNA(Pro) (R03661, EC 6.1.1.15). Catalysed by prolyl-tRNA synthetase: FHG12_07455.
  L-Serine => L-Seryl-tRNA(Ser). ATP + L-Serine + tRNA(Ser) <=> AMP + Diphosphate + L-Seryl-tRNA(Ser) (R03662, EC 6.1.1.11). Catalysed by seryl-tRNA synthetase: serS (FHG12_12925).
  L-Threonine => L-Threonyl-tRNA(Thr). ATP + L-Threonine + tRNA(Thr) <=> AMP + Diphosphate + L-Threonyl-tRNA(Thr) (R03663, EC 6.1.1.3). Catalysed by threonyl-tRNA synthetase: thrS (FHG12_18915).
  L-Tryptophan => L-Tryptophanyl-tRNA(Trp). ATP + L-Tryptophan + tRNA(Trp) <=> AMP + Diphosphate + L-Tryptophanyl-tRNA(Trp) (R03664, EC 6.1.1.2). Catalysed by tryptophanyl-tRNA synthetase: trpS (FHG12_14745).
  L-Valine => L-Valyl-tRNA(Val). ATP + L-Valine + tRNA(Val) <=> AMP + Diphosphate + L-Valyl-tRNA(Val) (R03665, EC 6.1.1.9). Catalysed by valyl-tRNA synthetase: FHG12_19865.
  L-Aspartate => L-Aspartyl-tRNA(Asp). tRNA(Asp) + L-Aspartate + ATP <=> L-Aspartyl-tRNA(Asp) + Diphosphate + AMP (R05577, EC 6.1.1.12). Catalysed by aspartyl-tRNA synthetase: aspS (FHG12_05440).
  L-Glutamate => L-Glutamyl-tRNA(Glu). tRNA(Glu) + L-Glutamate + ATP <=> L-Glutamyl-tRNA(Glu) + Diphosphate + AMP (R05578, EC 6.1.1.17). Catalysed by glutamyl-tRNA synthetase: FHG12_07985.
  L-Serine => L-Seryl-tRNA(Sec). ATP + L-Serine + tRNA(Sec) <=> AMP + Diphosphate + L-Seryl-tRNA(Sec) (R08218, EC 6.1.1.11). Catalysed by seryl-tRNA synthetase: serS.

[Other genes on the map]
  FHG12_14585: tRNA-Ala [K14218]
  FHG12_04265: tRNA-Ala [K14218]
  FHG12_20500: tRNA-Arg [K14219]
  FHG12_02325: tRNA-Arg [K14219]
  FHG12_12715: tRNA-Arg [K14219]
  FHG12_10620: tRNA-Arg [K14219]
  FHG12_10010: tRNA-Asn [K14220]
  FHG12_17760: tRNA-Asp [K14221]
  FHG12_14070: tRNA-Cys [K14222]
  FHG12_04475: tRNA-Gln [K14223]
  FHG12_16900: tRNA-Glu [K14224]
  FHG12_11630: tRNA-Gly [K14225]
  FHG12_11490: tRNA-Gly [K14225]
  FHG12_10970: tRNA-Gly [K14225]
  FHG12_05775: tRNA-His [K14226]
  FHG12_14580: tRNA-Ile [K14227]
  FHG12_10975: tRNA-Leu [K14228]
  FHG12_14550: tRNA-Leu [K14228]
  FHG12_15920: tRNA-Leu [K14228]
  FHG12_02895: tRNA-Leu [K14228]
  FHG12_03205: tRNA-Leu [K14228]
  FHG12_15510: tRNA-Lys [K14229]
  FHG12_02220: tRNA-Met [K14230]
  FHG12_09095: tRNA-Met [K14230]
  FHG12_18870: tRNA-Met [K14230]
  FHG12_07870: tRNA-Phe [K14231]
  FHG12_07800: tRNA-Pro [K14232]
  FHG12_20505: tRNA-Pro [K14232]
  FHG12_07805: tRNA-Pro [K14232]
  FHG12_03660: tRNA-Ser [K14233]
  FHG12_20510: tRNA-Ser [K14233]
  FHG12_01140: tRNA-Ser [K14233]
  FHG12_03665: tRNA-Ser [K14233]
  FHG12_18435: tRNA-Thr [K14234]
  FHG12_06460: tRNA-Thr [K14234]
  FHG12_11635: tRNA-Thr [K14234]
  FHG12_11645: tRNA-Trp [K14235]
  FHG12_11625: tRNA-Tyr [K14236]
  FHG12_10435: tRNA-Val [K14237]
  FHG12_07640: tRNA-Val [K14237]
